Glycerophospholipid metabolism in Conchiformibius kuhniae DSM 17694
Subsystem of EMBL GEMs Conchiformibius kuhniae DSM 17694, a genome-scale metabolic model of Conchiformibius kuhniae DSM 17694. It holds 122 reactions and 20 genes.
The model file names no subsystems; reactions are grouped by the subsystem or pathway that their identifiers have in BiGG, VMH, KEGG or MetaCyc, so a group may be only a fragment of its pathway.

1. 2-acyl-glycerophospho-ethanolamine acyltransferase (n-C16:0), EC 2.3.1.40
   2-Acyl-sn-glycero-3-phosphoethanolamine (n-C16:0) + ATP + Hexadecanoate (n-C16:0) → AMP + Phosphatidylethanolamine (dihexadecanoyl, n-C16:0) + Diphosphate  (cytosol)
   Genes: WP_027008710.1 or WP_051255654.1

2. 2-acyl-glycerophospho-ethanolamine acyltransferase (n-C18:0), EC 2.3.1.40
   2-Acyl-sn-glycero-3-phosphoethanolamine (n-C18:0) + ATP + Octadecanoate (n-C18:0) → AMP + Phosphatidylethanolamine (dioctadecanoyl, n-C18:0) + Diphosphate  (cytosol)
   Genes: WP_027008710.1 or WP_051255654.1

3. Acyl-(acyl carrier protein):phosphate acyltransferase (C12:0)
   Dodecanoyl-ACP (n-C12:0ACP) + H+ + Phosphate → Acyl carrier protein + Dodecanoly-phosphate (n-C12:0)  (cytosol)
   Genes: WP_027009758.1 or (WP_027009758.1 and WP_027009911.1)

4. Acyl-phosphate:glycerol-3-phosphate acyltransferase (C12:0)
   Dodecanoly-phosphate (n-C12:0) + Glycerol 3-phosphate → 1-dodecanoyl-sn-glycerol 3-phosphate + H+ + Phosphate  (cytosol)
   Genes: WP_084165881.1

5. 1-tetradecanoyl-sn-glycerol 3-phosphate O-acyltransferase (n-C12:0), EC 2.3.1.51
   1-dodecanoyl-sn-glycerol 3-phosphate + Dodecanoyl-ACP (n-C12:0ACP) → Acyl carrier protein + 1,2-didodecanoyl-sn-glycerol 3-phosphate  (cytosol)
   Genes: WP_027009212.1 or WP_027010157.1 or WP_051255654.1

6. CDP-diacylglycerol synthetase (n-C12:0), EC 2.7.7.41
   CTP + H+ + 1,2-didodecanoyl-sn-glycerol 3-phosphate → CDP-1,2-didodecanoylglycerol + Diphosphate  (cytosol)
   Genes: WP_027009550.1 or WP_027009879.1

7. Phosphatidylglycerol synthase (n-C12:0), EC 2.7.8.5
   CDP-1,2-didodecanoylglycerol + Glycerol 3-phosphate → CMP + H+ + Phosphatidylglycerophosphate (didodecanoyl, n-C12:0)  (cytosol)
   Genes: WP_027009931.1

8. Phosphatidylglycerol phosphate phosphatase (n-C14:0), EC 3.1.3.27
   H2O + Phosphatidylglycerophosphate (didodecanoyl, n-C12:0) → Phosphatidylglycerol (didodecanoyl, n-C12:0) + Phosphate  (cytosol)
   Genes: WP_027009300.1 or WP_084165994.1

9. Phosphatidylserine syntase (n-C12:0), EC 2.7.8.8
   CDP-1,2-didodecanoylglycerol + L-Serine → CMP + H+ + Phosphatidylserine (didodecanoyl, n-C12:0)  (cytosol)
   Genes: WP_051255680.1

10. Phosphatidylserine decarboxylase (n-C12:0), EC 4.1.1.65
   H+ + Phosphatidylserine (didodecanoyl, n-C12:0) → CO2 + Phosphatidylethanolamine (didodecanoyl, n-C12:0)  (cytosol)
   Genes: WP_084165937.1

11. Acyl-(acyl carrier protein):phosphate acyltransferase (C14:0)
   H+ + Myristoyl-ACP (n-C14:0ACP) + Phosphate → Acyl carrier protein + Tetradecanoyl-phosphate (n-C14:0)  (cytosol)
   Genes: WP_027009758.1 or (WP_027009758.1 and WP_027009911.1)

12. Acyl-phosphate:glycerol-3-phosphate acyltransferase (C14:0)
   Glycerol 3-phosphate + Tetradecanoyl-phosphate (n-C14:0) → 1-tetradecanoyl-sn-glycerol 3-phosphate + H+ + Phosphate  (cytosol)
   Genes: WP_084165881.1

13. 1-tetradecanoyl-sn-glycerol 3-phosphate O-acyltransferase (n-C14:0), EC 2.3.1.51
   1-tetradecanoyl-sn-glycerol 3-phosphate + Myristoyl-ACP (n-C14:0ACP) → Acyl carrier protein + 1,2-ditetradecanoyl-sn-glycerol 3-phosphate  (cytosol)
   Genes: WP_027009212.1 or WP_027010157.1

14. CDP-diacylglycerol synthetase (n-C14:0), EC 2.7.7.41
   CTP + H+ + 1,2-ditetradecanoyl-sn-glycerol 3-phosphate → CDP-1,2-ditetradecanoylglycerol + Diphosphate  (cytosol)
   Genes: WP_027009550.1 or WP_027009879.1

15. Phosphatidylglycerol synthase (n-C14:0)
   CDP-1,2-ditetradecanoylglycerol + Glycerol 3-phosphate → CMP + H+ + Phosphatidylglycerophosphate (ditetradecanoyl, n-C14:0)  (cytosol)
   Genes: WP_027009931.1

16. Phosphatidylglycerol phosphate phosphatase (n-C14:0)
   H2O + Phosphatidylglycerophosphate (ditetradecanoyl, n-C14:0) → Phosphatidylglycerol (ditetradecanoyl, n-C14:0) + Phosphate  (cytosol)
   Genes: WP_084165994.1

17. Phosphatidylserine syntase (n-C14:0)
   CDP-1,2-ditetradecanoylglycerol + L-Serine → CMP + H+ + Phosphatidylserine (ditetradecanoyl, n-C14:0)  (cytosol)
   Genes: WP_051255680.1

18. Phosphatidylserine decarboxylase (n-C14:0)
   H+ + Phosphatidylserine (ditetradecanoyl, n-C14:0) → CO2 + Phosphatidylethanolamine (ditetradecanoyl, n-C14:0)  (cytosol)
   Genes: WP_084165937.1

19. Acyl-(acyl carrier protein):phosphate acyltransferase (C14:1)
   H+ + Phosphate + Cis-tetradec-7-enoyl-[acyl-carrier protein] (n-C14:1) → Acyl carrier protein + Tetradecanoyl-phosphate (n-C14:1)  (cytosol)
   Genes: WP_027009758.1 or (WP_027009758.1 and WP_027009911.1)

20. Acyl-phosphate:glycerol-3-phosphate acyltransferase (C14:1)
   Glycerol 3-phosphate + Tetradecanoyl-phosphate (n-C14:1) → 1-tetradec-7-enoyl-sn-glycerol 3-phosphate + H+ + Phosphate  (cytosol)
   Genes: WP_084165881.1

21. 1-tetradec-7-enoyl-sn-glycerol 3-phosphate O-acyltransferase (n-C14:1), EC 2.3.1.51
   1-tetradec-7-enoyl-sn-glycerol 3-phosphate + Cis-tetradec-7-enoyl-[acyl-carrier protein] (n-C14:1) → Acyl carrier protein + 1,2-ditetradec-7-enoyl-sn-glycerol 3-phosphate  (cytosol)
   Genes: WP_027009212.1 or WP_027010157.1

22. CDP-diacylglycerol synthetase (n-C14:1), EC 2.7.7.41
   CTP + H+ + 1,2-ditetradec-7-enoyl-sn-glycerol 3-phosphate → CDP-1,2-ditetradec-7-enoylglycerol + Diphosphate  (cytosol)
   Genes: WP_027009550.1 or WP_027009879.1

23. Phosphatidylglycerol synthase (n-C14:1)
   CDP-1,2-ditetradec-7-enoylglycerol + Glycerol 3-phosphate → CMP + H+ + Phosphatidylglycerophosphate (ditetradec-7-enoyl, n-C14:1)  (cytosol)
   Genes: WP_027009931.1

24. Phosphatidylglycerol phosphate phosphatase (n-C14:1)
   H2O + Phosphatidylglycerophosphate (ditetradec-7-enoyl, n-C14:1) → Phosphatidylglycerol (ditetradec-7-enoyl, n-C14:1) + Phosphate  (cytosol)
   Genes: WP_084165994.1

25. Phosphatidylserine syntase (n-C14:1)
   CDP-1,2-ditetradec-7-enoylglycerol + L-Serine → CMP + H+ + Phosphatidylserine (ditetradec-7-enoyl, n-C14:1)  (cytosol)
   Genes: WP_051255680.1

26. Phosphatidylserine decarboxylase (n-C14:1)
   H+ + Phosphatidylserine (ditetradec-7-enoyl, n-C14:1) → CO2 + Phosphatidylethanolamine (ditetradec-7-enoyl, n-C14:1)  (cytosol)
   Genes: WP_084165937.1

27. Acyl-(acyl carrier protein):phosphate acyltransferase (C16:0)
   H+ + Palmitoyl-ACP (n-C16:0ACP) + Phosphate → Acyl carrier protein + Hexadecanoyl-phosphate (n-C16:0)  (cytosol)
   Genes: WP_027009758.1 or (WP_027009758.1 and WP_027009911.1)

28. Acyl-phosphate:glycerol-3-phosphate acyltransferase (C16:0)
   Glycerol 3-phosphate + Hexadecanoyl-phosphate (n-C16:0) → 1-hexadecanoyl-sn-glycerol 3-phosphate + H+ + Phosphate  (cytosol)
   Genes: WP_084165881.1

29. 1-hexadecanoyl-sn-glycerol 3-phosphate O-acyltransferase (n-C16:0), EC 2.3.1.51
   1-hexadecanoyl-sn-glycerol 3-phosphate + Palmitoyl-ACP (n-C16:0ACP) → Acyl carrier protein + 1,2-dihexadecanoyl-sn-glycerol 3-phosphate  (cytosol)
   Genes: WP_027009212.1 or WP_027009862.1 or WP_027010157.1 or WP_051255654.1

30. CDP-diacylglycerol synthetase (n-C16:0), EC 2.7.7.41
   CTP + H+ + 1,2-dihexadecanoyl-sn-glycerol 3-phosphate → CDP-1,2-dihexadecanoylglycerol + Diphosphate  (cytosol)
   Genes: WP_027009550.1 or WP_027009879.1

31. Phosphatidylglycerol synthase (n-C16:0), EC 2.7.8.5
   CDP-1,2-dihexadecanoylglycerol + Glycerol 3-phosphate → CMP + H+ + Phosphatidylglycerophosphate (dihexadecanoyl, n-C16:0)  (cytosol)
   Genes: WP_027009931.1

32. Phosphatidylglycerol phosphate phosphatase (n-C16:0), EC 3.1.3.27
   H2O + Phosphatidylglycerophosphate (dihexadecanoyl, n-C16:0) → Phosphatidylglycerol (dihexadecanoyl, n-C16:0) + Phosphate  (cytosol)
   Genes: WP_027009300.1 or WP_084165994.1

33. Phosphatidylserine syntase (n-C16:0), EC 2.7.8.8
   CDP-1,2-dihexadecanoylglycerol + L-Serine → CMP + H+ + Phosphatidylserine (dihexadecanoyl, n-C16:0)  (cytosol)
   Genes: WP_051255680.1

34. Phosphatidylserine decarboxylase (n-C16:0), EC 4.1.1.65
   H+ + Phosphatidylserine (dihexadecanoyl, n-C16:0) → CO2 + Phosphatidylethanolamine (dihexadecanoyl, n-C16:0)  (cytosol)
   Genes: WP_084165937.1

35. Acyl-(acyl carrier protein):phosphate acyltransferase (C16:1)
   H+ + Cis-hexadec-9-enoyl-[acyl-carrier protein] (n-C16:1) + Phosphate → Acyl carrier protein + Hexadecanoyl-phosphate (n-C16:1)  (cytosol)
   Genes: WP_027009758.1 or (WP_027009758.1 and WP_027009911.1)

36. Acyl-phosphate:glycerol-3-phosphate acyltransferase (C16:1)
   Glycerol 3-phosphate + Hexadecanoyl-phosphate (n-C16:1) → 1-hexadec-9-enoyl-sn-glycerol 3-phosphate + H+ + Phosphate  (cytosol)
   Genes: WP_084165881.1

37. 1-hexadec-7-enoyl-sn-glycerol 3-phosphate O-acyltransferase (n-C16:1), EC 2.3.1.51
   1-hexadec-9-enoyl-sn-glycerol 3-phosphate + Cis-hexadec-9-enoyl-[acyl-carrier protein] (n-C16:1) → Acyl carrier protein + 1,2-dihexadec-9-enoyl-sn-glycerol 3-phosphate  (cytosol)
   Genes: WP_027009212.1 or WP_027010157.1 or WP_051255654.1

38. CDP-diacylglycerol synthetase (n-C16:1), EC 2.7.7.41
   CTP + H+ + 1,2-dihexadec-9-enoyl-sn-glycerol 3-phosphate → CDP-1,2-dihexadec-9-enoylglycerol + Diphosphate  (cytosol)
   Genes: WP_027009550.1 or WP_027009879.1

39. Phosphatidylglycerol synthase (n-C16:1), EC 2.7.8.5
   CDP-1,2-dihexadec-9-enoylglycerol + Glycerol 3-phosphate → CMP + H+ + Phosphatidylglycerophosphate (dihexadec-9-enoyl, n-C16:1)  (cytosol)
   Genes: WP_027009931.1

40. Phosphatidylglycerol phosphate phosphatase (n-C16:1), EC 3.1.3.27
   H2O + Phosphatidylglycerophosphate (dihexadec-9-enoyl, n-C16:1) → Phosphatidylglycerol (dihexadec-9-enoyl, n-C16:1) + Phosphate  (cytosol)
   Genes: WP_027009300.1 or WP_084165994.1

41. Phosphatidylserine syntase (n-C16:1), EC 2.7.8.8
   CDP-1,2-dihexadec-9-enoylglycerol + L-Serine → CMP + H+ + Phosphatidylserine (dihexadec-9-enoyl, n-C16:1)  (cytosol)
   Genes: WP_051255680.1

42. Phosphatidylserine decarboxylase (n-C16:1), EC 4.1.1.65
   H+ + Phosphatidylserine (dihexadec-9-enoyl, n-C16:1) → CO2 + Phosphatidylethanolamine (dihexadec-9enoyl, n-C16:1)  (cytosol)
   Genes: WP_084165937.1

43. Phosphatidate phosphatase (n-C16:1)
   H2O + 1,2-dihexadec-9-enoyl-sn-glycerol 3-phosphate → 1,2-Diacyl-sn-glycerol (dihexadec-9-enoyl, n-C16:1) + Phosphate  (cytosol)
   Genes: WP_084165994.1

44. Diacylglycerol kinase (n-C16:1)
   1,2-Diacyl-sn-glycerol (dihexadec-9-enoyl, n-C16:1) + ATP → ADP + H+ + 1,2-dihexadec-9-enoyl-sn-glycerol 3-phosphate  (cytosol)

45. Acylphosphatase (C16:1)
   H2O + Hexadecanoyl-phosphate (n-C16:1) → 2 H+ + Hexadecenoate (n-C16:1) + Phosphate  (cytosol)

46. Acyl-(acyl carrier protein):phosphate acyltransferase (C18:0)
   H+ + Octadecanoyl-ACP (n-C18:0ACP) + Phosphate → Acyl carrier protein + Octadecanoyl-phosphate (n-C18:0)  (cytosol)
   Genes: WP_027009758.1 or (WP_027009758.1 and WP_027009911.1)

47. Acyl-phosphate:glycerol-3-phosphate acyltransferase (C18:0)
   Glycerol 3-phosphate + Octadecanoyl-phosphate (n-C18:0) → 1-octadecanoyl-sn-glycerol 3-phosphate + H+ + Phosphate  (cytosol)
   Genes: WP_084165881.1

48. 1-octadecanoyl-sn-glycerol 3-phosphate O-acyltransferase (n-C18:0), EC 2.3.1.51
   1-octadecanoyl-sn-glycerol 3-phosphate + Octadecanoyl-ACP (n-C18:0ACP) → Acyl carrier protein + 1,2-dioctadecanoyl-sn-glycerol 3-phosphate  (cytosol)
   Genes: WP_027009212.1 or WP_027010157.1 or WP_051255654.1

49. CDP-diacylglycerol synthetase (n-C18:0), EC 2.7.7.41
   CTP + H+ + 1,2-dioctadecanoyl-sn-glycerol 3-phosphate → CDP-1,2-dioctadecanoylglycerol + Diphosphate  (cytosol)
   Genes: WP_027009550.1 or WP_027009879.1

50. Phosphatidylglycerol synthase (n-C18:0), EC 2.7.8.5
   CDP-1,2-dioctadecanoylglycerol + Glycerol 3-phosphate → CMP + H+ + Phosphatidylglycerophosphate (dioctadecanoyl, n-C18:0)  (cytosol)
   Genes: WP_027009931.1

51. Phosphatidylglycerol phosphate phosphatase (n-C18:0), EC 3.1.3.27
   H2O + Phosphatidylglycerophosphate (dioctadecanoyl, n-C18:0) → Phosphatidylglycerol (dioctadecanoyl, n-C18:0) + Phosphate  (cytosol)
   Genes: WP_027009300.1 or WP_084165994.1

52. Phosphatidylserine syntase (n-C18:0), EC 2.7.8.8
   CDP-1,2-dioctadecanoylglycerol + L-Serine → CMP + H+ + Phosphatidylserine (dioctadecanoyl, n-C18:0)  (cytosol)
   Genes: WP_051255680.1

53. Phosphatidylserine decarboxylase (n-C18:0), EC 4.1.1.65
   H+ + Phosphatidylserine (dioctadecanoyl, n-C18:0) → CO2 + Phosphatidylethanolamine (dioctadecanoyl, n-C18:0)  (cytosol)
   Genes: WP_084165937.1

54. Acyl-(acyl carrier protein):phosphate acyltransferase (C18:1)
   H+ + Cis-octadec-11-enoyl-[acyl-carrier protein] (n-C18:1) + Phosphate → Acyl carrier protein + Octadecanoyl-phosphate (n-C18:1)  (cytosol)
   Genes: WP_027009758.1 or (WP_027009758.1 and WP_027009911.1)

55. Acyl-phosphate:glycerol-3-phosphate acyltransferase (C18:1)
   Glycerol 3-phosphate + Octadecanoyl-phosphate (n-C18:1) → 1-octadec-11-enoyl-sn-glycerol 3-phosphate + H+ + Phosphate  (cytosol)
   Genes: WP_084165881.1

56. 1-octadec-7-enoyl-sn-glycerol 3-phosphate O-acyltransferase (n-C18:1), EC 2.3.1.51
   1-octadec-11-enoyl-sn-glycerol 3-phosphate + Cis-octadec-11-enoyl-[acyl-carrier protein] (n-C18:1) → Acyl carrier protein + 1,2-dioctadec-11-enoyl-sn-glycerol 3-phosphate  (cytosol)
   Genes: WP_027009212.1 or WP_027010157.1 or WP_051255654.1

57. CDP-diacylglycerol synthetase (n-C18:1), EC 2.7.7.41
   CTP + H+ + 1,2-dioctadec-11-enoyl-sn-glycerol 3-phosphate → CDP-1,2-dioctadec-11-enoylglycerol + Diphosphate  (cytosol)
   Genes: WP_027009550.1 or WP_027009879.1

58. Phosphatidylglycerol synthase (n-C18:1), EC 2.7.8.5
   CDP-1,2-dioctadec-11-enoylglycerol + Glycerol 3-phosphate → CMP + H+ + Phosphatidylglycerophosphate (dioctadec-11-enoyl, n-C18:1)  (cytosol)
   Genes: WP_027009931.1

59. Phosphatidylglycerol phosphate phosphatase (n-C18:1), EC 3.1.3.27
   H2O + Phosphatidylglycerophosphate (dioctadec-11-enoyl, n-C18:1) → Phosphatidylglycerol (dioctadec-11-enoyl, n-C18:1) + Phosphate  (cytosol)
   Genes: WP_027009300.1 or WP_084165994.1

60. Phosphatidylserine syntase (n-C18:1), EC 2.7.8.8
   CDP-1,2-dioctadec-11-enoylglycerol + L-Serine → CMP + H+ + Phosphatidylserine (dioctadec-11-enoyl, n-C18:1)  (cytosol)
   Genes: WP_051255680.1

61. Phosphatidylserine decarboxylase (n-C18:1), EC 4.1.1.65
   H+ + Phosphatidylserine (dioctadec-11-enoyl, n-C18:1) → CO2 + Phosphatidylethanolamine (dioctadec-11-enoyl, n-C18:1)  (cytosol)
   Genes: WP_084165937.1

62. Phosphatidate phosphatase (n-C18:1)
   H2O + 1,2-dioctadec-11-enoyl-sn-glycerol 3-phosphate → 1,2-Diacyl-sn-glycerol (dioctadec-11-enoyl, n-C18:1) + Phosphate  (cytosol)
   Genes: WP_084165994.1

63. Diacylglycerol kinase (n-C18:1)
   1,2-Diacyl-sn-glycerol (dioctadec-11-enoyl, n-C18:1) + ATP → ADP + H+ + 1,2-dioctadec-11-enoyl-sn-glycerol 3-phosphate  (cytosol)

64. Glycerophosphodiester phosphodiesterase (Glycerophosphocholine), EC 3.1.4.46
   Sn-Glycero-3-phosphocholine + H2O → Choline + Glycerol 3-phosphate + H+  (cytosol)
   Genes: WP_027009084.1

65. Glycerol-3-phosphate dehydrogenase (NAD), EC 1.1.1.94
   Glycerol 3-phosphate + Nicotinamide adenine dinucleotide ⇌ Dihydroxyacetone phosphate + H+ + Nicotinamide adenine dinucleotide - reduced  (cytosol)
   Genes: WP_051255692.1

66. Glycerol-3-phosphate dehydrogenase (NADP), EC 1.1.1.94
   Dihydroxyacetone phosphate + H+ + Nicotinamide adenine dinucleotide phosphate - reduced → Glycerol 3-phosphate + Nicotinamide adenine dinucleotide phosphate  (cytosol)
   Genes: WP_051255692.1

67. Glycerophosphodiester phosphodiesterase (Glycerophosphocholine), EC 3.1.4.46
   Sn-Glycero-3-phosphocholine + H2O → Choline + Glycerol 3-phosphate + H+  (periplasm)
   Genes: WP_027009084.1

68. Glycerophosphodiester phosphodiesterase (Glycerophosphoethanolamine), EC 3.1.4.46
   Sn-Glycero-3-phosphoethanolamine + H2O → Ethanolamine + Glycerol 3-phosphate + H+  (cytosol)
   Genes: WP_027009084.1

69. Glycerophosphodiester phosphodiesterase (Glycerophosphoserine), EC 3.1.4.46
   Glycerophosphoserine + H2O → Glycerol 3-phosphate + H+ + L-Serine  (cytosol)
   Genes: WP_027009084.1

70. Glycerophosphodiester phosphodiesterase (Glycerophosphoserine), EC 3.1.4.46
   Glycerophosphoserine + H2O → Glycerol 3-phosphate + H+ + L-Serine  (periplasm)
   Genes: WP_027009084.1

71. Glycerophosphodiester phosphodiesterase (Glycerophosphoinositol), EC 3.1.4.44
   Sn-Glycero-3-phospho-1-inositol + H2O → Glycerol 3-phosphate + H+ + Myo-Inositol  (cytosol)
   Genes: WP_027009084.1

72. Glycerophosphodiester phosphodiesterase (Glycerophosphoinositol), EC 3.1.4.44
   Sn-Glycero-3-phospho-1-inositol + H2O → Glycerol 3-phosphate + H+ + Myo-Inositol  (periplasm)
   Genes: WP_027009084.1

73. Lysophospholipase L2 (2-acylglycerophosphoglycerol, n-C16:1)
   2-Acyl-sn-glycero-3-phosphoglycerol (n-C16:1) + H2O → Glycerophosphoglycerol + H+ + Hexadecenoate (n-C16:1)  (cytosol)

74. Glycerophosphodiester phosphodiesterase (Glycerophosphoglycerol), EC 3.1.4.46
   Glycerophosphoglycerol + H2O → Glycerol + Glycerol 3-phosphate + H+  (cytosol)
   Genes: WP_027009084.1

75. Phosphatidylglycerol phosphate phosphatase (periplasm, n-C14:0), EC 3.1.3.27
   H2O + Phosphatidylglycerophosphate (didodecanoyl, n-C12:0) → Phosphatidylglycerol (didodecanoyl, n-C12:0) + Phosphate  (periplasm)
   Genes: WP_027009300.1 or WP_084165994.1

76. Cardiolipin synthase (periplasmic, n-C12:0)
   2 Phosphatidylglycerol (didodecanoyl, n-C12:0) ⇌ Cardiolipin (tetradodecanoyl, n-C12:0) + Glycerol  (periplasm)
   Genes: WP_027009068.1 or WP_051255552.1

77. Cardiolipin hydrolase (periplasm, n-C12:0)
   Cardiolipin (tetradodecanoyl, n-C12:0) + H2O → H+ + 1,2-didodecanoyl-sn-glycerol 3-phosphate + Phosphatidylglycerol (didodecanoyl, n-C12:0)  (periplasm)

78. Phospholipase A2 (phosphatidate, n-C12:0) (periplasm), EC 3.1.1.4
   H2O + 1,2-didodecanoyl-sn-glycerol 3-phosphate → 1-dodecanoyl-sn-glycerol 3-phosphate + Dodecanoate (n-C12:0) + H+  (periplasm)

79. Lysophospholipase L1 (2-acylglycerophosphotidate, n-C12:0) (periplasm), EC 3.1.1.5
   1-dodecanoyl-sn-glycerol 3-phosphate + H2O → Dodecanoate (n-C12:0) + Glycerol 3-phosphate + H+  (periplasm)
   Genes: WP_034334582.1

80. Cardiolipin synthase (periplasmic, n-C14:0)
   2 Phosphatidylglycerol (ditetradecanoyl, n-C14:0) ⇌ Cardiolipin (tetratetradecanoyl, n-C14:0) + Glycerol  (periplasm)
   Genes: WP_027009068.1 or WP_051255552.1

81. Cardiolipin hydrolase (periplasm, n-C14:0)
   Cardiolipin (tetratetradecanoyl, n-C14:0) + H2O → H+ + 1,2-ditetradecanoyl-sn-glycerol 3-phosphate + Phosphatidylglycerol (ditetradecanoyl, n-C14:0)  (periplasm)

82. Phospholipase A2 (phosphatidate, n-C14:0) (periplasm), EC 3.1.1.4
   H2O + 1,2-ditetradecanoyl-sn-glycerol 3-phosphate → 1-tetradecanoyl-sn-glycerol 3-phosphate + H+ + Tetradecanoate (n-C14:0)  (periplasm)

83. Lysophospholipase L1 (2-acylglycerophosphotidate, n-C14:0) (periplasm), EC 3.1.1.5
   1-tetradecanoyl-sn-glycerol 3-phosphate + H2O → Glycerol 3-phosphate + H+ + Tetradecanoate (n-C14:0)  (periplasm)
   Genes: WP_034334582.1

84. Cardiolipin synthase (periplasmic, n-C14:1)
   2 Phosphatidylglycerol (ditetradec-7-enoyl, n-C14:1) ⇌ Cardiolipin (tetratetradec-7-enoyl, n-C14:1) + Glycerol  (periplasm)
   Genes: WP_027009068.1 or WP_051255552.1

85. Cardiolipin hydrolase (periplasm, n-C14:1)
   Cardiolipin (tetratetradec-7-enoyl, n-C14:1) + H2O → H+ + 1,2-ditetradec-7-enoyl-sn-glycerol 3-phosphate + Phosphatidylglycerol (ditetradec-7-enoyl, n-C14:1)  (periplasm)

86. Phospholipase A2 (phosphatidate, n-C14:1) (periplasm), EC 3.1.1.4
   H2O + 1,2-ditetradec-7-enoyl-sn-glycerol 3-phosphate → 1-tetradec-7-enoyl-sn-glycerol 3-phosphate + H+ + Tetradecenoate (n-C14:1)  (periplasm)

87. Lysophospholipase L1 (2-acylglycerophosphotidate, n-C14:1) (periplasm), EC 3.1.1.5
   1-tetradec-7-enoyl-sn-glycerol 3-phosphate + H2O → Glycerol 3-phosphate + H+ + Tetradecenoate (n-C14:1)  (periplasm)
   Genes: WP_034334582.1

88. Cardiolipin synthase (periplasmic, n-C16:1)
   2 Phosphatidylglycerol (dihexadec-9-enoyl, n-C16:1) ⇌ Cardiolipin (tetrahexadec-9-enoyl, n-C16:1) + Glycerol  (periplasm)
   Genes: WP_027009068.1 or WP_051255552.1

89. Cardiolipin hydrolase (periplasm, n-C16:1)
   Cardiolipin (tetrahexadec-9-enoyl, n-C16:1) + H2O → H+ + 1,2-dihexadec-9-enoyl-sn-glycerol 3-phosphate + Phosphatidylglycerol (dihexadec-9-enoyl, n-C16:1)  (periplasm)

90. Phosphatidate phosphatase (periplasmic, n-C16:1)
   H2O + 1,2-dihexadec-9-enoyl-sn-glycerol 3-phosphate → 1,2-Diacyl-sn-glycerol (dihexadec-9-enoyl, n-C16:1) + Phosphate  (periplasm)
   Genes: WP_084165994.1

91. Phospholipase A1 (phosphatidylglycerol, n-C16:1) (periplasm)
   H2O + Phosphatidylglycerol (dihexadec-9-enoyl, n-C16:1) → 2-Acyl-sn-glycero-3-phosphoglycerol (n-C16:1) + H+ + Hexadecenoate (n-C16:1)  (periplasm)

92. Cardiolipin synthase (periplasmic, n-C18:0)
   2 Phosphatidylglycerol (dioctadecanoyl, n-C18:0) ⇌ Cardiolipin (tetraoctadecanoyl, n-C18:0) + Glycerol  (periplasm)
   Genes: WP_027009068.1 or WP_051255552.1

93. Cardiolipin hydrolase (periplasm, n-C18:0)
   Cardiolipin (tetraoctadecanoyl, n-C18:0) + H2O → H+ + 1,2-dioctadecanoyl-sn-glycerol 3-phosphate + Phosphatidylglycerol (dioctadecanoyl, n-C18:0)  (periplasm)

94. Phospholipase A2 (phosphatidate, n-C18:0) (periplasm), EC 3.1.1.4
   H2O + 1,2-dioctadecanoyl-sn-glycerol 3-phosphate → 1-octadecanoyl-sn-glycerol 3-phosphate + H+ + Octadecanoate (n-C18:0)  (periplasm)

95. Lysophospholipase L1 (2-acylglycerophosphotidate, n-C18:0) (periplasm), EC 3.1.1.5
   1-octadecanoyl-sn-glycerol 3-phosphate + H2O → Glycerol 3-phosphate + H+ + Octadecanoate (n-C18:0)  (periplasm)
   Genes: WP_034334582.1

96. Cardiolipin synthase (periplasmic, n-C18:1)
   2 Phosphatidylglycerol (dioctadec-11-enoyl, n-C18:1) ⇌ Cardiolipin (tetraoctadec-11-enoyl, n-C18:1) + Glycerol  (periplasm)
   Genes: WP_027009068.1 or WP_051255552.1

97. Cardiolipin hydrolase (periplasm, n-C18:1)
   Cardiolipin (tetraoctadec-11-enoyl, n-C18:1) + H2O → H+ + 1,2-dioctadec-11-enoyl-sn-glycerol 3-phosphate + Phosphatidylglycerol (dioctadec-11-enoyl, n-C18:1)  (periplasm)

98. Phosphatidate phosphatase (periplasmic, n-C18:1)
   H2O + 1,2-dioctadec-11-enoyl-sn-glycerol 3-phosphate → 1,2-Diacyl-sn-glycerol (dioctadec-11-enoyl, n-C18:1) + Phosphate  (periplasm)
   Genes: WP_084165994.1

99. Phospholipase A2 (phosphatidate, n-C18:1) (periplasm)
   H2O + 1,2-dioctadec-11-enoyl-sn-glycerol 3-phosphate → 1-octadec-11-enoyl-sn-glycerol 3-phosphate + H+ + Octadecenoate (n-C18:1)  (periplasm)

100. Lysophospholipase L1 (2-acylglycerophosphotidate, n-C18:1) (periplasm)
   1-octadec-11-enoyl-sn-glycerol 3-phosphate + H2O → Glycerol 3-phosphate + H+ + Octadecenoate (n-C18:1)  (periplasm)
   Genes: WP_034334582.1

101. Phosphatidylglycerol phosphate phosphatase (periplasm, n-C14:0)
   H2O + Phosphatidylglycerophosphate (ditetradecanoyl, n-C14:0) → Phosphatidylglycerol (ditetradecanoyl, n-C14:0) + Phosphate  (periplasm)
   Genes: WP_084165994.1

102. Phosphatidylglycerol phosphate phosphatase (periplasm, n-C14:1)
   H2O + Phosphatidylglycerophosphate (ditetradec-7-enoyl, n-C14:1) → Phosphatidylglycerol (ditetradec-7-enoyl, n-C14:1) + Phosphate  (periplasm)
   Genes: WP_084165994.1

103. Phosphatidylglycerol phosphate phosphatase (periplasm, n-C16:0), EC 3.1.3.27
   H2O + Phosphatidylglycerophosphate (dihexadecanoyl, n-C16:0) → Phosphatidylglycerol (dihexadecanoyl, n-C16:0) + Phosphate  (periplasm)
   Genes: WP_027009300.1 or WP_084165994.1

104. Phospholipase A2 (phosphatidylglycerol, n-C16:0) (periplasm)
   H2O + Phosphatidylglycerol (dihexadecanoyl, n-C16:0) → 1-Acyl-sn-glycero-3-phosphoglycerol (n-C16:0) + H+ + Hexadecanoate (n-C16:0)  (periplasm)

105. Lysophospholipase L1 (2-acylglycerophosphoglycerol, n-C16:0) (periplasm)
   1-Acyl-sn-glycero-3-phosphoglycerol (n-C16:0) + H2O → Glycerophosphoglycerol + H+ + Hexadecanoate (n-C16:0)  (periplasm)
   Genes: WP_034334582.1

106. Glycerophosphodiester phosphodiesterase (Glycerophosphoglycerol), EC 3.1.4.46
   Glycerophosphoglycerol + H2O → Glycerol + Glycerol 3-phosphate + H+  (periplasm)
   Genes: WP_027009084.1

107. Phosphatidylglycerol phosphate phosphatase (periplasm, n-C16:1), EC 3.1.3.27
   H2O + Phosphatidylglycerophosphate (dihexadec-9-enoyl, n-C16:1) → Phosphatidylglycerol (dihexadec-9-enoyl, n-C16:1) + Phosphate  (periplasm)
   Genes: WP_027009300.1 or WP_084165994.1

108. Phosphatidylglycerol phosphate phosphatase (periplasm, n-C18:0), EC 3.1.3.27
   H2O + Phosphatidylglycerophosphate (dioctadecanoyl, n-C18:0) → Phosphatidylglycerol (dioctadecanoyl, n-C18:0) + Phosphate  (periplasm)
   Genes: WP_027009300.1 or WP_084165994.1

109. Phosphatidylglycerol phosphate phosphatase (periplasm, n-C18:1), EC 3.1.3.27
   H2O + Phosphatidylglycerophosphate (dioctadec-11-enoyl, n-C18:1) → Phosphatidylglycerol (dioctadec-11-enoyl, n-C18:1) + Phosphate  (periplasm)
   Genes: WP_027009300.1 or WP_084165994.1

110. Phospholipase A2 (phosphatidate, n-C16:0) (periplasm), EC 3.1.1.4
   H2O + 1,2-dihexadecanoyl-sn-glycerol 3-phosphate → 1-hexadecanoyl-sn-glycerol 3-phosphate + H+ + Hexadecanoate (n-C16:0)  (periplasm)

111. Lysophospholipase L1 (2-acylglycerophosphotidate, n-C16:0) (periplasm), EC 3.1.1.5
   1-hexadecanoyl-sn-glycerol 3-phosphate + H2O → Glycerol 3-phosphate + H+ + Hexadecanoate (n-C16:0)  (periplasm)
   Genes: WP_034334582.1

112. Phospholipase A2 (phosphatidylethanolamine, n-C12:0) (periplasm)
   H2O + Phosphatidylethanolamine (didodecanoyl, n-C12:0) → 1-Acyl-sn-glycero-3-phosphoethanolamine (n-C12:0) + Dodecanoate (n-C12:0) + H+  (periplasm)

113. Lysophospholipase L1 (2-acylglycerophosphoethanolamine, n-C12:0) (periplasm)
   1-Acyl-sn-glycero-3-phosphoethanolamine (n-C12:0) + H2O → Dodecanoate (n-C12:0) + Sn-Glycero-3-phosphoethanolamine + H+  (periplasm)
   Genes: WP_034334582.1

114. Glycerophosphodiester phosphodiesterase (Glycerophosphoethanolamine), EC 3.1.4.46
   Sn-Glycero-3-phosphoethanolamine + H2O → Ethanolamine + Glycerol 3-phosphate + H+  (periplasm)
   Genes: WP_027009084.1

115. Phospholipase A2 (phosphatidylethanolamine, n-C14:0) (periplasm)
   H2O + Phosphatidylethanolamine (ditetradecanoyl, n-C14:0) → 1-Acyl-sn-glycero-3-phosphoethanolamine (n-C14:0) + H+ + Tetradecanoate (n-C14:0)  (periplasm)

116. Lysophospholipase L1 (2-acylglycerophosphoethanolamine, n-C14:0) (periplasm)
   1-Acyl-sn-glycero-3-phosphoethanolamine (n-C14:0) + H2O → Sn-Glycero-3-phosphoethanolamine + H+ + Tetradecanoate (n-C14:0)  (periplasm)
   Genes: WP_034334582.1

117. Phospholipase A2 (phosphatidylethanolamine, n-C14:1) (periplasm)
   H2O + Phosphatidylethanolamine (ditetradec-7-enoyl, n-C14:1) → 1-Acyl-sn-glycero-3-phosphoethanolamine (n-C14:1) + H+ + Tetradecenoate (n-C14:1)  (periplasm)

118. Lysophospholipase L1 (2-acylglycerophosphoethanolamine, n-C14:1) (periplasm)
   1-Acyl-sn-glycero-3-phosphoethanolamine (n-C14:1) + H2O → Sn-Glycero-3-phosphoethanolamine + H+ + Tetradecenoate (n-C14:1)  (periplasm)
   Genes: WP_034334582.1

119. Phospholipase A2 (phosphatidylethanolamine, n-C16:0) (periplasm)
   H2O + Phosphatidylethanolamine (dihexadecanoyl, n-C16:0) → 1-Acyl-sn-glycero-3-phosphoethanolamine (n-C16:0) + H+ + Hexadecanoate (n-C16:0)  (periplasm)

120. Lysophospholipase L1 (2-acylglycerophosphoethanolamine, n-C16:0) (periplasm)
   1-Acyl-sn-glycero-3-phosphoethanolamine (n-C16:0) + H2O → Sn-Glycero-3-phosphoethanolamine + H+ + Hexadecanoate (n-C16:0)  (periplasm)
   Genes: WP_034334582.1

121. Phospholipase A2 (phosphatidylethanolamine, n-C18:0) (periplasm)
   H2O + Phosphatidylethanolamine (dioctadecanoyl, n-C18:0) → 1-Acyl-sn-glycero-3-phosphoethanolamine (n-C18:0) + H+ + Octadecanoate (n-C18:0)  (periplasm)

122. Lysophospholipase L1 (2-acylglycerophosphoethanolamine, n-C18:0) (periplasm)
   1-Acyl-sn-glycero-3-phosphoethanolamine (n-C18:0) + H2O → Sn-Glycero-3-phosphoethanolamine + H+ + Octadecanoate (n-C18:0)  (periplasm)
   Genes: WP_034334582.1

Genes: WP_027008710.1, WP_051255654.1, WP_027009758.1, WP_027009911.1, WP_027009212.1, WP_027010157.1, WP_027009862.1, WP_084165881.1, WP_027009068.1, WP_051255552.1, WP_027009550.1, WP_027009879.1, WP_051255692.1, WP_027009084.1, WP_034334582.1, WP_084165994.1, WP_027009300.1, WP_027009931.1, WP_084165937.1, WP_051255680.1